Glycosphingolipid biosynthesis - lacto and neolacto series - Alligator sinensis (Chinese alligator)
KEGG pathway asn00601
Organism: Alligator sinensis (Chinese alligator) (Eukaryotes > Animals > Reptiles > Crocodylia)
The steps and any description are KEGG's general ones. This genome's genes are matched to them by orthology.
Class: Metabolism > Glycan biosynthesis and metabolism

Glycosphingolipid biosynthesis, lacto-series, LacCer => Lc4Cer (module M00070, complete in this genome)
1. Lactosylceramide => Lc3Cer. UDP-N-acetyl-D-glucosamine + Lactosylceramide <=> UDP + Lc3Cer (R05971, EC 2.4.1.206). Catalysed by beta-1,3-N-acetylglucosaminyltransferase 5: B3GNT5 (102383416).
2. Lc3Cer => Lc4Cer. UDP-D-galactose + Lc3Cer <=> UDP + Lc4Cer (R06006, EC 2.4.1.86). Catalysed by beta-1,3-galactosyltransferase 5: B3GALT5 (102380495); beta-1,3-galactosyltransferase 1: B3GALT1 (102380022); beta-1,3-galactosyltransferase 2: 102372302, B3GALT2 (102373214), 102374304.

Further reactions
Lc3Cer => Paragloboside. UDP-D-galactose + Lc3Cer <=> UDP + Paragloboside (R05977, EC 2.4.1.275, 2.4.1.-). Catalysed by beta-1,4-galactosyltransferase 1: B4GALT1 (102372956); beta-1,4-galactosyltransferase 2: B4GALT2 (102376584); beta-1,4-galactosyltransferase 3: 102370415, 102371026, B4GALT3 (102388067); beta-1,4-galactosyltransferase 4: B4GALT4 (102370808).
Lc4Cer => 3'-isoLM1. CMP-N-acetylneuraminate + Lc4Cer <=> CMP + 3'-isoLM1 (R06153, EC 2.4.3.6). Catalysed by N-acetyllactosaminide alpha-2,3-sialyltransferase (sialyltransferase 6): ST3GAL3 (102387225); beta-galactoside alpha-2,3-sialyltransferase (sialyltransferase 4C): ST3GAL4 (102382624).
3'-isoLM1 => Fuc-3'-isoLM1. GDP-L-fucose + 3'-isoLM1 <=> GDP + Fuc-3'-isoLM1 (R06165, EC 2.4.1.65). Catalysed by galactoside 3(4)-fucosyltransferase 3: 102376263, 102376514.
Lc4Cer => Fuc-Lc4Cer. GDP-L-fucose + Lc4Cer <=> GDP + Fuc-Lc4Cer (R06155, EC 2.4.1.65). Catalysed by galactoside 3(4)-fucosyltransferase 3: 102376263, 102376514.
Lc4Cer => IV2Fuc-Lc4Cer. GDP-L-fucose + Lc4Cer <=> GDP + IV2Fuc-Lc4Cer (R06156, EC 2.4.1.69). Catalysed by galactoside 2-L-fucosyltransferase 1/2: 102379237, 102387217.
IV2Fuc-Lc4Cer => IV2Fuc,III4Fuc-Lc4Cer. GDP-L-fucose + IV2Fuc-Lc4Cer <=> GDP + IV2Fuc,III4Fuc-Lc4Cer (R06163, EC 2.4.1.65). Catalysed by galactoside 3(4)-fucosyltransferase 3: 102376263, 102376514.
Type IA glycolipid => ALeb glycolipid. GDP-L-fucose + Type IA glycolipid <=> GDP + ALeb glycolipid (R06162, EC 2.4.1.65). Catalysed by galactoside 3(4)-fucosyltransferase 3: 102376263, 102376514.
Type IB glycolipid => BLeb glycolipid. GDP-L-fucose + Type IB glycolipid <=> GDP + BLeb glycolipid (R06164, EC 2.4.1.65). Catalysed by galactoside 3(4)-fucosyltransferase 3: 102376263, 102376514.
(Gal)3 (Glc)1 (GlcNAc)1 (Cer)1 => Type IB glycolipid. GDP-L-fucose + G00038 <=> GDP + Type IB glycolipid (R06170, EC 2.4.1.69). Catalysed by galactoside 2-L-fucosyltransferase 1/2: 102379237, 102387217.
Paragloboside => nLc5Cer. UDP-N-acetyl-D-glucosamine + Paragloboside <=> UDP + nLc5Cer (R05975, EC 2.4.1.149). Catalysed by N-acetyllactosaminide beta-1,3-N-acetylglucosaminyltransferase: B3GNT2 (102370599); beta-1,3-N-acetylglucosaminyltransferase 3: B3GNT3 (102373956); beta-1,3-N-acetylglucosaminyltransferase 4: B3GNT4 (102377528).
nLc5Cer => nLc6Cer. UDP-D-galactose + nLc5Cer <=> UDP + nLc6Cer (R06033, EC 2.4.1.-). Catalysed by beta-1,4-galactosyltransferase 1: B4GALT1; beta-1,4-galactosyltransferase 3: 102370415, 102371026, B4GALT3; beta-1,4-galactosyltransferase 4: B4GALT4.
nLc6Cer => nLc7Cer. UDP-N-acetyl-D-glucosamine + nLc6Cer <=> UDP + nLc7Cer (R05974, EC 2.4.1.149). Catalysed by N-acetyllactosaminide beta-1,3-N-acetylglucosaminyltransferase: B3GNT2; beta-1,3-N-acetylglucosaminyltransferase 3: B3GNT3.
nLc6Cer => VI2Fuc-nLc6. GDP-L-fucose + nLc6Cer <=> GDP + VI2Fuc-nLc6 (R06035, EC 2.4.1.69). Catalysed by galactoside 2-L-fucosyltransferase 1/2: 102379237, 102387217.
VI2Fuc-nLc6 => (Gal)3 (Glc)1 (GlcNAc)2 (LFuc)2 (Cer)1. GDP-L-fucose + VI2Fuc-nLc6 <=> GDP + G00081 (R06076, EC 2.4.1.152, 2.4.1.65). Catalysed by galactoside 3(4)-fucosyltransferase 3: 102376263, 102376514; 4-galactosyl-N-acetylglucosaminide 3-alpha-L-fucosyltransferase: FUT9 (102381575); galactoside alpha-1,3-fucosyltransferase 4: FUT4 (102388082).
(Gal)3 (Glc)1 (GlcNAc)2 (LFuc)2 (Cer)1 => Trifucosyl Lewis y. GDP-L-fucose + G00081 <=> GDP + Trifucosyl Lewis y (R06227, EC 2.4.1.152, 2.4.1.65, 2.4.1.-). Catalysed by galactoside 3(4)-fucosyltransferase 3: 102376263, 102376514; 4-galactosyl-N-acetylglucosaminide 3-alpha-L-fucosyltransferase: FUT9; galactoside alpha-1,3-fucosyltransferase 4: FUT4.
nLc6Cer => VI3NeuAc-nLc6Cer. CMP-N-acetylneuraminate + nLc6Cer <=> CMP + VI3NeuAc-nLc6Cer (R06037, EC 2.4.3.6). Catalysed by N-acetyllactosaminide alpha-2,3-sialyltransferase (sialyltransferase 10): ST3GAL6 (102377903).
nLc6Cer => V3Fuc-nLc6Cer. GDP-L-fucose + nLc6Cer <=> GDP + V3Fuc-nLc6Cer (R06038, EC 2.4.1.152, 2.4.1.65, 2.4.1.-). Catalysed by galactoside 3(4)-fucosyltransferase 3: 102376263, 102376514; 4-galactosyl-N-acetylglucosaminide 3-alpha-L-fucosyltransferase: FUT9; galactoside alpha-1,3-fucosyltransferase 4: FUT4.
V3Fuc-nLc6Cer => V3Fuc,III3Fuc-nLc6Cer. GDP-L-fucose + V3Fuc-nLc6Cer <=> GDP + V3Fuc,III3Fuc-nLc6Cer (R06221, EC 2.4.1.152, 2.4.1.65, 2.4.1.-). Catalysed by galactoside 3(4)-fucosyltransferase 3: 102376263, 102376514; 4-galactosyl-N-acetylglucosaminide 3-alpha-L-fucosyltransferase: FUT9; galactoside alpha-1,3-fucosyltransferase 4: FUT4.
nLc6Cer => (Gal)3 (Glc)1 (GlcNAc)3 (Cer)1. UDP-N-acetyl-D-glucosamine + nLc6Cer <=> UDP + G00077 (R06189, EC 2.4.1.150). Catalysed by N-acetyllactosaminide beta-1,6-N-acetylglucosaminyltransferase: 102373136, 102374392, 106722091.
nLc6Cer => III3Fuc-nLc6Cer. GDP-L-fucose + nLc6Cer <=> GDP + III3Fuc-nLc6Cer (R06230, EC 2.4.1.152, 2.4.1.65, 2.4.1.-). Catalysed by galactoside 3(4)-fucosyltransferase 3: 102376263, 102376514; 4-galactosyl-N-acetylglucosaminide 3-alpha-L-fucosyltransferase: FUT9; galactoside alpha-1,3-fucosyltransferase 4: FUT4.
IV3Gala-nLc4-Cer => Type II B antigen. GDP-L-fucose + IV3Gala-nLc4-Cer <=> GDP + Type II B antigen (R06027, EC 2.4.1.-). Catalysed by galactoside 2-L-fucosyltransferase 1/2: 102379237, 102387217.
Type II B antigen => III3,IV2Fuca,IV3Gala-nLc4-Cer. Type II B antigen + GDP-L-fucose <=> III3,IV2Fuca,IV3Gala-nLc4-Cer + GDP (R13174, EC 2.4.1.65). Catalysed by galactoside 3(4)-fucosyltransferase 3: 102376263, 102376514.
Paragloboside => IV2Fuc-nLc4Cer. GDP-L-fucose + Paragloboside <=> GDP + IV2Fuc-nLc4Cer (R06024, EC 2.4.1.69). Catalysed by galactoside 2-L-fucosyltransferase 1/2: 102379237, 102387217.
IV2Fuc-nLc4Cer => III3,IV2Fuc-nLc4Cer. GDP-L-fucose + IV2Fuc-nLc4Cer <=> GDP + III3,IV2Fuc-nLc4Cer (R06095, EC 2.4.1.152, 2.4.1.65, 2.4.1.-). Catalysed by galactoside 3(4)-fucosyltransferase 3: 102376263, 102376514; 4-galactosyl-N-acetylglucosaminide 3-alpha-L-fucosyltransferase: FUT9; galactoside alpha-1,3-fucosyltransferase 4: FUT4.
Type II A antigen => III3,IV2Fuca,IV3GalNAca-nLc4-Cer. Type II A antigen + GDP-L-fucose <=> III3,IV2Fuca,IV3GalNAca-nLc4-Cer + GDP (R13173, EC 2.4.1.65). Catalysed by galactoside 3(4)-fucosyltransferase 3: 102376263, 102376514.
Paragloboside => III3Fuc-nLc4Cer. GDP-L-fucose + Paragloboside <=> GDP + III3Fuc-nLc4Cer (R06025, EC 2.4.1.152, 2.4.1.65, 2.4.1.-). Catalysed by galactoside 3(4)-fucosyltransferase 3: 102376263, 102376514; 4-galactosyl-N-acetylglucosaminide 3-alpha-L-fucosyltransferase: FUT9; galactoside alpha-1,3-fucosyltransferase 4: FUT4.
Paragloboside => Sialyl-3-paragloboside. CMP-N-acetylneuraminate + Paragloboside <=> CMP + Sialyl-3-paragloboside (R06026, EC 2.4.3.6). Catalysed by N-acetyllactosaminide alpha-2,3-sialyltransferase (sialyltransferase 10): ST3GAL6.
Sialyl-3-paragloboside => 3',8'-LD1. CMP-N-acetylneuraminate + Sialyl-3-paragloboside <=> CMP + 3',8'-LD1 (R06032, EC 2.4.3.8). Catalysed by alpha-N-acetylneuraminate alpha-2,8-sialyltransferase (sialyltransferase 8A): ST8SIA1 (102378302).
Sialyl-3-paragloboside => IV3NeuAc,III3Fuc-nLc4Cer. GDP-L-fucose + Sialyl-3-paragloboside <=> GDP + IV3NeuAc,III3Fuc-nLc4Cer (R06075, EC 2.4.1.65, 2.4.1.-). Catalysed by galactoside 3(4)-fucosyltransferase 3: 102376263, 102376514; galactoside alpha-1,3-fucosyltransferase 4: FUT4; galactoside alpha-1,3-fucosyltransferase 7: FUT7 (102371214).
Paragloboside => IV4Gala-nLc4-Cer. UDP-D-galactose + Paragloboside <=> UDP + IV4Gala-nLc4-Cer (R11375, EC 2.4.1.228). Catalysed by lactosylceramide 4-alpha-galactosyltransferase: A4GALT (102382036).
Paragloboside => PX2. UDP-N-acetyl-D-galactosamine + Paragloboside <=> UDP + PX2 (R11378, EC 2.4.1.79). Catalysed by galactosylgalactosylglucosylceramide beta-D-acetylgalactosaminyltransferase: B3GALNT1 (102381398).
Gal-TypeIIA glycolipid => Type IIIH glycolipid. GDP-L-fucose + Gal-TypeIIA glycolipid <=> GDP + Type IIIH glycolipid (R06031, EC 2.4.1.69). Catalysed by galactoside 2-L-fucosyltransferase 1/2: 102379237, 102387217.
nLc8Cer => (Gal)4 (Glc)1 (GlcNAc)3 (LFuc)1 (Cer)1. GDP-L-fucose + nLc8Cer <=> GDP + G00084 (R06039, EC 2.4.1.152, 2.4.1.65, 2.4.1.-). Catalysed by galactoside 3(4)-fucosyltransferase 3: 102376263, 102376514; 4-galactosyl-N-acetylglucosaminide 3-alpha-L-fucosyltransferase: FUT9; galactoside alpha-1,3-fucosyltransferase 4: FUT4.
(Gal)4 (Glc)1 (GlcNAc)3 (LFuc)1 (Cer)1 => (Gal)4 (Glc)1 (GlcNAc)3 (LFuc)2 (Cer)1. GDP-L-fucose + G00084 <=> GDP + G00085 (R06222, EC 2.4.1.152, 2.4.1.65, 2.4.1.-). Catalysed by galactoside 3(4)-fucosyltransferase 3: 102376263, 102376514; 4-galactosyl-N-acetylglucosaminide 3-alpha-L-fucosyltransferase: FUT9; galactoside alpha-1,3-fucosyltransferase 4: FUT4.
(Gal)4 (Glc)1 (GlcNAc)3 (LFuc)2 (Cer)1 => (Gal)4 (Glc)1 (GlcNAc)3 (LFuc)3 (Cer)1. GDP-L-fucose + G00085 <=> GDP + G00086 (R06224, EC 2.4.1.152, 2.4.1.65, 2.4.1.-). Catalysed by galactoside 3(4)-fucosyltransferase 3: 102376263, 102376514; 4-galactosyl-N-acetylglucosaminide 3-alpha-L-fucosyltransferase: FUT9; galactoside alpha-1,3-fucosyltransferase 4: FUT4.
(Gal)4 (GalNAc)1 (Glc)1 (GlcNAc)2 (LFuc)1 (Cer)1 => (Gal)4 (GalNAc)1 (Glc)1 (GlcNAc)2 (LFuc)2 (Cer)1. GDP-L-fucose + G00073 <=> GDP + G00074 (R06041, EC 2.4.1.69). Catalysed by galactoside 2-L-fucosyltransferase 1/2: 102379237, 102387217.
GDP-L-fucose + iso-nLc8Cer <=> GDP + Monofucosyllactoisooctaosylceramide (R06085, EC 2.4.1.69). Catalysed by galactoside 2-L-fucosyltransferase 1/2: 102379237, 102387217.
GDP-L-fucose + Monofucosyllactoisooctaosylceramide <=> GDP + G00079 (R06086, EC 2.4.1.69). Catalysed by galactoside 2-L-fucosyltransferase 1/2: 102379237, 102387217.
GDP-L-fucose + iso-nLc8Cer <=> GDP + Monofucosyllactoisooctaosylceramide (R06089, EC 2.4.1.69). Catalysed by galactoside 2-L-fucosyltransferase 1/2: 102379237, 102387217.
GDP-L-fucose + Monofucosyllactoisooctaosylceramide <=> GDP + G00079 (R06090, EC 2.4.1.69). Catalysed by galactoside 2-L-fucosyltransferase 1/2: 102379237, 102387217.

Modules complete in this genome
Glycosphingolipid biosynthesis, lacto-series, LacCer => Lc4Cer (M00070)
Glycosphingolipid biosynthesis, neolacto-series, LacCer => nLc4Cer (M00071)
